Organism: Solanum lycopersicum

Ligands in cell-cell communication lists:
1. K4D691: listed by PlantPhoneDB; from orthologs

Receptor: K4BN84